Organism: Galdieria sulphuraria
Source: MapMan bin assignment (Mercator4 X4, Ensembl Plants 39)

Genes assigned to this bin (1):
- Gasu_49210 (zinc finger protein)

MapMan bin: Nutrient uptake > copper uptake > regulation > KIN17 copper homeostasis co-regulator
Identifier: 25.5.1.2
Parent bin: Nutrient uptake > copper uptake > regulation
